Organism: Xenopus tropicalis

Ligands in cell-cell communication lists:
ccl20: listed by ConnectomeDB2025; inferred from the human pair; PMID 10521347, 12081481, 9169459, 9223454, 9294137

Receptor: ccr6